# Viral life cycle - HIV-1 - Pelagerythrobacter marensis
KEGG pathway amx03250
Organism: Pelagerythrobacter marensis (Prokaryotes > Bacteria > Alphaproteobacteria > Pelagerythrobacter)
The steps and any description are KEGG's general ones. This genome's genes are matched to them by orthology.
Class: Genetic Information Processing > Information processing in viruses

Genes
* AM2010_564: Peptidyl-prolyl cis-trans isomerase A [K03767; EC 5.2.1.8]
